Organism: Solanum tuberosum
Source: MapMan bin assignment (Mercator4 v7, UniTato)

Genes assigned to this bin (3):
- Soltu.DM.04G012130
- Soltu.DM.04G012140
- Soltu.DM.04G034860

MapMan bin: Chromatin organisation > epigenetic state regulation > RNA-directed DNA methylation (RdDM) pathway > RNA polymerase-V branch > de novo DNA methylase *(EFD)
Identifier: 11.5.1.2.5
Parent bin: Chromatin organisation > epigenetic state regulation > RNA-directed DNA methylation (RdDM) pathway > RNA polymerase-V branch
